Organism: Halomicronema hongdechloris C2206, genome GCF_002075285.3 (Cyanobacteriota); 6 of 13 orthologous groups of one pathway present.

- PanB, Ketopantoate hydroxymethyltransferase (COG0413; EC 2.1.2.11): XM38_RS05430 (WP_080806177.1, 260 aa)
- GadA, Aspartate 1-decarboxylase (COG0076; EC 4.1.1.11): XM38_RS09525 (WP_202978862.1, 528 aa), XM38_RS18745 (WP_080808230.1, 476 aa)
- PanC, Pantothenate synthetase (pantoate--beta-alanine ligase, AMP-forming) (COG0414; EC 6.3.2.1): XM38_RS13125 (WP_088430085.1, 521 aa)
- CoaBC, Phosphopantothenoylcysteine synthetase (COG0452; EC 4.1.1.36;EC 6.3.2.5): XM38_RS08730 (WP_306441482.1, 429 aa)
- CoaD, Phosphopantetheine adenylyltransferase (COG0669; EC 2.7.7.3): XM38_RS24755 (WP_315862284.1, 190 aa)
- CoaE, Dephospho-CoA kinase (COG0237; EC 2.7.1.24): XM38_RS09630 (WP_088429660.1, 205 aa)
Not found in this genome: PanE (COG1893), PanD (COG0853), aPPS (COG1701), CoaA (COG1072), PanK (COG5146), PoK (COG1829), CAB4 (COG1019)

Pathway or system: Pantothenate/CoA biosynthesis.
